XMP biosynthesis via salvage pathway in Anaerocolumna cellulosilytica

Class: Purine metabolism. Proteins placed by automatic annotation (unreviewed entries).

Sub-pathway: XMP from xanthine
Step 1 of 1: xanthine phosphoribosyltransferase (EC 2.4.2.22). Genes: xpt (acsn021_22030, A0A6S6QVJ8)
  XMP + diphosphate = xanthine + 5-phospho-alpha-D-ribose 1-diphosphate [RHEA:10800]
